Organism: Denitrificimonas caeni CE14, genome GCF_027498055.1 (Gammaproteobacteria); 2 of 3 orthologous groups of one pathway present.

- SrkA, Homoserine kinase (COG2334; EC 2.7.1.39): O6P33_RS01705 (WP_269818530.1, 325 aa)
- ThrC, Threonine synthase (COG0498; EC 4.2.3.1): O6P33_RS04685 (WP_269819067.1, 469 aa)
Not found in this genome: ThrB (COG0083)

Pathway or system: Threonine biosynthesis.
